DTDP-L-rhamnose biosynthesis in Actinomyces slackii

Class: Carbohydrate biosynthesis. Proteins placed by automatic annotation (unreviewed entries).

Other members. Genes: rfbC (NCTC11923_02539, A0A448KG31)
